Organism: Phaeodactylibacter xiamenensis. Proteins placed by automatic annotation (unreviewed entries).

Member: UDP-glucose 4-epimerase (EC 5.1.3.2). Genes: IX84_00565 (A0A098SDY3)
  UDP-alpha-D-glucose = UDP-alpha-D-galactose [RHEA:22168]

Pathway: galactose metabolism (carbohydrate metabolism) in Phaeodactylibacter xiamenensis.
